Organism: Coturnix japonica. Proteins placed by automatic annotation (unreviewed entries).

Member: non-specific serine/threonine protein kinase (EC 2.7.11.1). Genes: DCAF1 (A0A8C2TBR8)
  L-seryl-[protein] + ATP = O-phospho-L-seryl-[protein] + ADP + H(+) [RHEA:17989]
  L-threonyl-[protein] + ATP = O-phospho-L-threonyl-[protein] + ADP + H(+) [RHEA:46608]
Member: small monomeric GTPase (EC 3.6.5.2). Genes: RAB40C (A0A8C2U153), RAB40B (A0A8C2UCJ0)
  GTP + H2O = GDP + phosphate + H(+) [RHEA:19669]
Member: non-specific serine/threonine protein kinase (EC 2.7.11.1). Genes: DCAF1 (A0A8C2TF82)
  L-threonyl-[protein] + ATP = O-phospho-L-threonyl-[protein] + ADP + H(+) [RHEA:46608]
  L-seryl-[protein] + ATP = O-phospho-L-seryl-[protein] + ADP + H(+) [RHEA:17989]
Other members. Genes: HECW1 (A0A8C2SKB4), SH3RF1 (A0A8C2SM03), SOCS7 (A0A8C2SME9), RNF20 (A0A8C2SMZ9), FBXO43 (A0A8C2SN77), DCAF13 (A0A8C2SNP6), WWP2 (A0A8C2SP71), SMURF1 (A0A8C2SQB5), UBA6 (A0A8C2SQR1), RNF168 (A0A8C2SR73), LOC107307651 (A0A8C2SR95), ASB2 (A0A8C2SRM6), UHRF2 (A0A8C2SSD3), ASB13 (A0A8C2SUE5), CUL2 (A0A8C2SUH0), PRKN (A0A8C2SVK2), KCTD21 (A0A8C2SVT1), RNF43 (A0A8C2SWJ7), NEDD4L (A0A8C2SWX5), SOCS2 (A0A8C2SX33), ENSCJPG00005005093.1 (A0A8C2SXG7), KLHL3 (A0A8C2SXT5), LTN1 (A0A8C2SZM7), LOC107325297 (A0A8C2T0D3), CUL1 (A0A8C2T0F0), NEURL2 (A0A8C2T1K7), ENSCJPG00005006526.1 (A0A8C2T1L2), ASB10 (A0A8C2T1W4), FBXO32 (A0A8C2T2R8), SOCS4 (A0A8C2T309), KLHL21 (A0A8C2T411), SOCS6 (A0A8C2T473), SPSB4 (A0A8C2T4G5), HECW2 (A0A8C2T4P2), TTC3 (A0A8C2T5K7), RNF114 (A0A8C2T5Y5), FBXO25 (A0A8C2T6N6), UBR2 (A0A8C2T7T2), TULP4 (A0A8C2T802), KLHL22 (A0A8C2T8Y6), ASB8 (A0A8C2T9Q6), UBAC1 (A0A8C2T9R3), CBL (A0A8C2TBB6), DCAF1 (A0A8C2TBK4), MIB1 (A0A8C2TBS7), UBE4A (A0A8C2TBU7), ASB5 (A0A8C2TC90), RNF146 (A0A8C2TDB1), RNF8 (A0A8C2TDM2), ANAPC16 (A0A8C2TDT5), RNF138 (A0A8C2TEP1), DTX2 (A0A8C2TES1), MIB2 (A0A8C2TF58), ENSCJPG00005009200.1 (A0A8C2TF65), SOCS5 (A0A8C2TFA1), KLHL17 (A0A8C2TGA6), SPSB1 (A0A8C2TGS2), TRAF6 (A0A8C2THP4), RNF170 (A0A8C2TJD6), ASB15 (A0A8C2TJK2), ASB4 (A0A8C2TK20), UBE4B (A0A8C2TMK0), SH3RF3 (A0A8C2TMK8), MARCHF4 (A0A8C2TMN7), DDB1 (A0A8C2TPU0), RNF185 (A0A8C2TQ67), PRPF19 (A0A8C2TQQ4), ASB1 (A0A8C2TR31), CUL4A (A0A8C2TR42), FBXO31 (A0A8C2TSQ4), UBR1 (A0A8C2TTA1), MARCHF11 (A0A8C2TUI9), SIAH1 (A0A8C2TUM3), KLHL36 (A0A8C2TVP9), RNF166 (A0A8C2TVT6), NEDD4 (A0A8C2TXF3), WSB2 (A0A8C2TXF8), DTX1 (A0A8C2TXV4), RNF152 (A0A8C2TZH7), MYLIP (A0A8C2U0D3), RNF182 (A0A8C2U0L0), SOCS1 (A0A8C2U0L9), CBLB (A0A8C2U1M8), SPSB3 (A0A8C2U1U6), UBR3 (A0A8C2U303), ASB12 (A0A8C2U394), ASB9 (A0A8C2U3C7), KLHL15 (A0A8C2U464), ANAPC2 (A0A8C2U4I0), UHRF1 (A0A8C2U4K6), HECTD1 (A0A8C2U4Y0), ASB11 (A0A8C2U554), CUL4B (A0A8C2U606), ASB16 (A0A8C2U742), SIAH2 (A0A8C2U779), CHFR (A0A8C2U7I5), ANAPC4 (A0A8C2U7M1), HERC2 (A0A8C2U869), MYCBP2 (A0A8C2U895), TIPARP (A0A8C2U8S7), CRBN (A0A8C2U933), KLHL25 (A0A8C2UBM4), ITCH (A0A8C2UBR1), RAD18 (A0A8C2UBV0), ANAPC5 (A0A8C2UC67), SOCS3 (A0A8C2UDS0), ASB7 (A0A8C2UE34), SMURF2 (A0A8C2UF86), DTX3L (A0A8C2UF92), RNF2 (A0A8C2UFS0), KLHL20 (A0A8C2UIB1), WWP1 (A0A8C2Y4N0), ENSCJPG00005002703.1 (A0A8C2Y5Q2), CUL5 (A0A8C2Y634), RNF41 (A0A8C2Y653), SKP1 (A0A8C2Y742), CUL3 (A0A8C2Y7J0), CISH (A0A8C2Y7R3), SYVN1 (A0A8C2Y806), CBLL1 (A0A8C2Y897), FBXO5 (A0A8C2Y8R0), ZNRF3 (A0A8C2Y981), ASB14 (A0A8C2YCB4), ASB18 (A0A8C2YCL6), ASB3 (A0A8C2YE19), DTX4 (A0A8C2YFB6), FBXL5 (A0A8C2YFP8), WSB1 (A0A8C2YFW8), SPOP (A0A8C2YGE0), UBE3A (A0A8C2YGK6), SIAH3 (A0A8C2YGM2), MKRN1 (A0A8C2YH15), ASB6 (A0A8C2YH42)

Pathway: protein ubiquitination (protein modification) in Coturnix japonica.
